Gluconeogenesis in Sulfuricaulis limicola

Class: Carbohydrate biosynthesis. Proteins placed by automatic annotation (unreviewed entries).

Member: pyruvate, water dikinase (EC 2.7.9.2). Genes: SCL_1698 (A0A1B4XGQ6)
  pyruvate + ATP + H2O = phosphoenolpyruvate + AMP + phosphate + 2 H(+) [RHEA:11364]
Member: glucose-6-phosphate isomerase (EC 5.3.1.9). Genes: pgi (SCL_1881, A0A1B4XH88)
  alpha-D-glucose 6-phosphate = beta-D-fructose 6-phosphate [RHEA:11816]
Member: triose-phosphate isomerase (EC 5.3.1.1). Genes: tpiA (SCL_2070, A0A1B4XHV5)
  D-glyceraldehyde 3-phosphate = dihydroxyacetone phosphate [RHEA:18585]
